N-acetylneuraminate degradation in Pectinatus brassicae

Class: Amino-sugar metabolism. Proteins placed by automatic annotation (unreviewed entries).

Sub-pathway: D-fructose 6-phosphate from N-acetylneuraminate
Step 5 of 5: glucosamine-6-phosphate deaminase (EC 3.5.99.6). Genes: nagB (HNR32_000372, A0A840ULX7)
  alpha-D-glucosamine 6-phosphate + H2O = beta-D-fructose 6-phosphate + NH4(+) [RHEA:12172]
